One subsystem of Gut microbiome atlas model msp_0685, a genome-scale metabolic model of unclassified Clostridiales 2 (metagenomic species pangenome msp_0685): 3 reactions.
The model file names no subsystems; reactions are grouped by the subsystem or pathway that their identifiers have in BiGG, VMH, KEGG or MetaCyc, so a group may be only a fragment of its pathway.

- Phosphate + Acetyl-CoA + H+ <-> CoA + Acetylphosphate in the cytosol. Acetyl-CoA:orthophosphate acetyltransferase (EC 2.3.1.8), no gene assigned.
- ADP + Acetylphosphate -> ATP + Acetate + H+ in the cytosol. ATP:acetate phosphotransferase (EC 2.7.2.1, 2.7.2.15), no gene assigned.
- H2O + NAD + 3-Sulfinoalanine -> NADH + H+ + L-Cysteate in the cytosol. rxn01758, no gene assigned.

Subsystem: Taurine and hypotaurine metabolism